Organism: Mus musculus
Source: Rat Genome Database disease ontology annotations
Evidence codes: ISO sequence orthology

Genes annotated directly (2):
- Gnas (GNAS complex locus): ISO from ClinVar PMID:11784876
- Prkar1a (protein kinase, cAMP dependent regulatory, type I, alpha): ISO from CTD; ISO from OMIM; ISO from ClinVar PMID:11115848

Disease: primary pigmented nodular adrenocortical disease 1
A primary pigmented nodular adrenocortical disease that has material basis in heterozygous mutation in the PRKAR1A gene on chromosome 17q24.2.
Identifier: DOID:0070546
Synonyms: adrenal Cushing syndrome, due to PPNAD1; Adrenocortical Nodular Dysplasia, Primary; Pigmented Micronodular Adrenocortical Disease, Primary, 1; PPNAD1
Parent terms: is a autosomal dominant disease; is a primary pigmented nodular adrenocortical disease
